A KEGG organism pathway
Organism: Thiolapillus brandeum (Prokaryotes > Bacteria > other Gammaproteobacteria > Thiolapillus)
The steps and any description are KEGG's general ones. This genome's genes are matched to them by orthology.

Genes
TBH_C0469: long-chain acyl-CoA synthetase [K01897; EC 6.2.1.3]
TBH_C1749: long-chain acyl-CoA synthetase [K01897; EC 6.2.1.3]
TBH_C1684: isocitrate dehydrogenase [K00031; EC 1.1.1.42]
TBH_C0678: superoxide dismutase [K04564; EC 1.15.1.1]

The pathway described above: Peroxisome - Thiolapillus brandeum
KEGG pathway tbn04146
Class: Cellular Processes > Transport and catabolism
